Intraflagellar transport

Organism: Caenorhabditis elegans
Source: Reactome R-CEL-5620924; GO: intraciliary transport involved in cilium assembly (GO:0035735)

Inferred computationally, by protein orthology, from the curated human pathway; names of forms and residue numbers follow that pathway's proteins.

Evidence (PubMed): 23945166, 17574030, 21427764, 16775004, 18327258, 22118932, 16229832, 24296415, 16061793, 19450523, 17314406, 16049494, 15231740

Parent pathway: Assembly of the 9+0 primary cilium

Steps, following the curated links (steps without a link are placed after those that make their inputs):

Step 1: TNPO1 binds KIF17 dimer
Inputs: KIF17 dimer + imb-2
Outputs: KIF17 dimer:TNPO1
Compartment: cytosol
Where:
  KIF17 dimer = complex of 2 KIF17 (osm-3)
  KIF17 dimer:TNPO1 = complex of KIF17 dimer, imb-2
Evidence (PubMed): 21936775, 20526327, 16782012, 20526328, 19384852, 15523559, 16049494, 20530210, 18180368, 18304522
Followed by: step 2

Step 2: KIF17 enters the cilium
Inputs: KIF17 dimer:TNPO1 [cytosol]
Outputs: KIF17 dimer:TNPO1 [cilium]
Evidence (PubMed): 20526328

Step 3: Anterograde IFT
Inputs: anterograde IFT trains [cilium]
Outputs: anterograde IFT trains [ciliary tip]
Where:
  anterograde IFT trains = complex of active kinesin-2 motors, IFT A, IFT B, dynein-2
  active kinesin-2 motors = complex of Kinesin-2 motors, acetylated microtubule
  Kinesin-2 motors = any of Kinesin-2, KIF17 dimer
  Kinesin-2 = complex of kap-1, KIF3A (klp-20), KIF3A partners
  KIF3A partners = any of KIF3B (klp-11), KIF3C (klp-11)
  IFT A = complex of dyf-2, che-11, Ghost homologue of WDR35, daf-10, Ghost homologue of IFT43, ift-139
  IFT B = complex of ift-20, IFT B*
  IFT B* = complex of che-13, che-2, ift-81, dyf-1, osm-5, dyf-6, RABL5 (ifta-2), dyf-11, osm-1, dyf-3, ift-74, Ghost homologue of HSPB11, Ghost homologue of IFT27, osm-6, dyf-13
  dynein-2 = complex of Ghost homologue of WDR60, Ghost homologue of WDR34, 2 dynein-2 light chains, DNYC2H1 dimer, 2 xbx-1
  dynein-2 light chains = any of dlc-1, dyrb-1, dylt-2
  DNYC2H1 dimer = complex of 2 DYNC2H1 (che-3)
Evidence (PubMed): 23990561, 19450523, 24596149, 17312020, 24616010, 18852297

Step 4: TRIP11:IFT20 dissociates
Inputs: IFT20:TRIP11
Outputs: sql-1 + ift-20
Compartment: Golgi membrane
Where:
  IFT20:TRIP11 = complex of sql-1, ift-20
Evidence (PubMed): 19112494, 19253336, 18369462, 16775004, 18364699

Step 5: Retrograde IFT
Inputs: retrograde IFT trains [ciliary tip]
Outputs: retrograde IFT trains [cilium]
Where:
  retrograde IFT trains = complex of IFT A, IFT B, Kinesin-2 motors, active dynein-2 motors
  active dynein-2 motors = complex of dynein-2, acetylated microtubule
Evidence (PubMed): 19450523

Participating genes (29): che-11, che-13, che-2, che-3, daf-10, dlc-1, dyf-1, dyf-11, dyf-13, dyf-2, dyf-3, dyf-6, dylt-2, dyrb-1, ift-139, ift-20, ift-74, ift-81, ifta-2, imb-2, kap-1, klp-11, klp-20, osm-1, osm-3, osm-5, osm-6, sql-1, xbx-1